MapMan bin: Protein biosynthesis > ribosome biogenesis > small ribosomal subunit (SSU) > SSU proteome > component RPS25
Species: Helianthus annuus
Database: MapMan bin assignment (PLAZA 5.0)
Identifier: 17.1.3.1.26
Parent bin: Protein biosynthesis > ribosome biogenesis > small ribosomal subunit (SSU) > SSU proteome

Genes assigned to this bin (7):
- HanXRQChr05g0147841
- HanXRQChr07g0194301
- HanXRQChr16g0508001
- HanXRQChr08g0217281
- HanXRQChr11g0321341
- HanXRQChr12g0376191
- HanXRQChr11g0342101
